Organism: Desulfuribacillus alkaliarsenatis. Proteins placed by automatic annotation (unreviewed entries).

Sub-pathway: L-glutamate 5-semialdehyde from L-glutamate
Step 1 of 2: glutamate 5-kinase (EC 2.7.2.11). Genes: proB (BHF68_12415, A0A1E5FYR6)
  L-glutamate + ATP = L-glutamyl 5-phosphate + ADP [RHEA:14877]
Step 2 of 2: glutamate-5-semialdehyde dehydrogenase (EC 1.2.1.41). Genes: proA (BHF68_12420, A0A1E5FYJ3)
  L-glutamate 5-semialdehyde + phosphate + NADP(+) = L-glutamyl 5-phosphate + NADPH + H(+) [RHEA:19541]

Sub-pathway: L-proline from L-glutamate 5-semialdehyde
Step 1 of 1: pyrroline-5-carboxylate reductase (EC 1.5.1.2). Genes: proC (BHF68_12425, A0A1E5FYJ0)
  L-proline + NADP(+) = (S)-1-pyrroline-5-carboxylate + NADPH + 2 H(+) [RHEA:14109]
  L-proline + NAD(+) = (S)-1-pyrroline-5-carboxylate + NADH + 2 H(+) [RHEA:14105]

Pathway: L-proline biosynthesis (amino-acid biosynthesis) in Desulfuribacillus alkaliarsenatis.
